One subsystem of EMBL GEMs Spirosoma aerolatum KACC 17939, a genome-scale metabolic model of Spirosoma aerolatum KACC 17939: 17 reactions and 8 genes.
The model file names no subsystems; reactions are grouped by the subsystem or pathway that their identifiers have in BiGG, VMH, KEGG or MetaCyc, so a group may be only a fragment of its pathway.

reaction | equation | compartment | EC | gene rule | PMID
3OXOADPt LPAREN ex RPAREN | 3-Oxoadipate [extracellular space] <-> 3-Oxoadipate [periplasm] | several | - | - | -
4-Hydroxybenzoate transport (extracellular) | 4-Hydroxybenzoate [extracellular space] <-> 4-Hydroxybenzoate [periplasm] | several | - | WP_080057332.1 or WP_080060180.1 | -
Butanol transport via diffusion (extracellular to periplasm) | Butanol [extracellular space] <-> Butanol [periplasm] | several | - | WP_080057332.1 or WP_080060180.1 | -
CHOLS LPAREN ex RPAREN | Choline sulfate [extracellular space] <-> Choline sulfate [periplasm] | several | - | WP_080059190.1 | -
Ferulate transport via diffusion  extracellular to periplasm | Ferulate [extracellular space] <-> Ferulate [periplasm] | several | - | - | -
Guanine transport via diffusion (extracellular to periplasm) | Guanine [extracellular space] <-> Guanine [periplasm] | several | - | WP_080057332.1 or WP_080060180.1 | -
4-hydroxyphenylacetate transport via diffusion (extracellular to periplasm) | 4-Hydroxyphenylacetate [extracellular space] <-> 4-Hydroxyphenylacetate [periplasm] | several | - | WP_080056375.1 | -
Isobutyrate transport via diffusion (extracellular to periplasm) | Isobutyrate [extracellular space] <-> Isobutyrate [periplasm] | several | - | WP_080057332.1 or WP_080060180.1 | -
KDO(2)-lipid IV A transport via vector (periplasm to extracellular) | KDO(2)-lipid IV(A) [periplasm] -> KDO(2)-lipid IV(A) [extracellular space] | several | - | - | -
Oxalate:Formate antiporter (extracellular to periplasm) | Oxalate [extracellular space] <-> Oxalate [periplasm] | several | - | WP_080057332.1 or WP_080060180.1 | -
Toluene  outer membrane porin transport | Toluene [extracellular space] <-> Toluene [periplasm] | several | - | WP_080057332.1 or WP_080060180.1 | -
Vanillin transport via diffusion  extracellular to periplasm | Vanillin [extracellular space] <-> Vanillin [periplasm] | several | - | - | -
Vanillate transport via diffusion  extracellular to periplasm | Vanillate [extracellular space] <-> Vanillate [periplasm] | several | - | - | -
Novobiocin transport via diffusion (extracellular to periplasm) | Novobiocin [extracellular space] <-> Novobiocin [periplasm] | several | - | none (spontaneous) | -
Novobiocin transport via TolC system | H+ [periplasm] + Novobiocin [periplasm] -> H+ [cytosol] + Novobiocin [extracellular space] | several | - | (WP_080056046.1 and WP_080056370.1 and WP_080056371.1) or (WP_080056370.1 and WP_080056371.1 and WP_080056372.1) | -
Rifampin transport via diffusion (extracellular to periplasm) | Rifampin [extracellular space] <-> Rifampin [periplasm] | several | - | none (spontaneous) | -
Rifampin transport via TolC system | H+ [periplasm] + Rifampin [periplasm] -> H+ [cytosol] + Rifampin [extracellular space] | several | - | (WP_080056046.1 and WP_080056370.1 and WP_080056371.1) or (WP_080056370.1 and WP_080056371.1 and WP_080056372.1) | -

Genes: WP_080057332.1, WP_080060180.1, WP_080059190.1, WP_080056375.1, WP_080056046.1, WP_080056370.1, WP_080056371.1, WP_080056372.1

Subsystem: Transport, Outer Membrane